EMBL GEMs Chlorobaculum limnaeum DSM 1677, a genome-scale metabolic model of Chlorobaculum limnaeum DSM 1677: subsystems with one or two reactions
The model file names no subsystems; reactions are grouped by the subsystem or pathway that their identifiers have in BiGG, VMH, KEGG or MetaCyc, so a group may be only a fragment of its pathway.

Ubiquinone and other terpenoid-quinone biosynthesis
- 2-Oxoglutarate + H+ + Isochorismate -> 2-Succinyl-6-hydroxy-2,4-cyclohexadiene-1-carboxylate + CO2 + Pyruvate in the cytosol. 2 succinyl 6 hydroxy 2 4 cyclohexadiene 1 carboxylate synthase (EC 2.2.1.9, 2.5.1.64, 4.1.1.71), encoded by WP_069810614.1.

Aminosugars metabolism
- N-Acetyl-D-glucosamine 6-phosphate <-> N-Acetyl-D-glucosamine 1-phosphate in the cytosol. Phosphoacetylglucosamine mutase (EC 5.4.2.3), no gene assigned.

Propanoate metabolism
- ATP + CoA + Propionate (n-C3:0) -> AMP + Propanoyl-CoA + Diphosphate in the cytosol. Acetyl-CoA synthase (propionate) (EC 6.2.1.17), encoded by WP_069809967.1.

Pyruvate Met
- Acetyl phosphate + H2O -> Acetate + H+ + Phosphate in the cytosol. Acylphosphatase (2) (EC 3.6.1.7), encoded by WP_084022247.1.

IMP Biosynthesis
- 5-amino-1-(5-phospho-D-ribosyl)imidazole + CO2 <-> 5-amino-1-(5-phospho-D-ribosyl)imidazole-4-carboxylate + H+ in the cytosol. Phosphoribosylaminoimidazole carboxylase (EC 4.1.1.21), encoded by WP_069810593.1.

1 2 Propanediol Catabolism
- H+ + NADH + Propanal <-> NAD+ + 1-Propanol in the cytosol. Alcohol dehydrogenase Propanal (EC 1.1.1.202), encoded by WP_069809276.1.

Tryptophan metabolism
- H2O + NAD+ + Indole 3 acetaldehyde -> 2 H+ + NADH + Indole 3 acetate in the cytosol. Aldehyde dehydrogenase (indole-3-acetaldehyde, NAD) (EC 1.2.1.3), encoded by WP_069810669.1.
- 2-Oxoglutarate + L-Tryptophan <-> L-Glutamate + Indolepyruvate in the cytosol. Tryptophan transaminase (EC 2.6.1.27), encoded by WP_069808436.1 or WP_069808844.1.

Glycine, serine and threonine metabolism
- Betaine aldehyde + H2O + NAD+ -> Glycine betaine + 2 H+ + NADH in the cytosol. Betaine-aldehyde dehydrogenase (EC 1.2.1.8), no gene assigned.

Other function
- Choline + FAD -> Betaine aldehyde + FADH2 in the cytosol. Choline dehydrogenase  FAD dependent (EC 1.1.99.1), encoded by WP_069809276.1.

Membrane bioenergetics
- 2 H+ [cytosol] + 0.5 O2 [cytosol] + Menaquinol 7 [cytosol] -> H2O [cytosol] + 2 H+ [extracellular space] + Menaquinone 7 [cytosol]. Menaquinol oxidase  71 protons, encoded by WP_069808723.1 and WP_069808724.1.
- H+ + NADH + Menaquinone 7 -> NAD+ + Menaquinol 7 in the cytosol. NADH dehydrogenase  Menaquinone 7  no proton, encoded by WP_069809574.1.

Pyrimidine metabolism
- DCMP + H+ + H2O <-> DUMP + Ammonium in the cytosol. DCMP deaminase (EC 3.5.4.12), encoded by WP_069810061.1 or WP_069811464.1.
- H+ + IDP + Phosphoenolpyruvate -> ITP + Pyruvate in the cytosol. Pyruvate kinase(5) (EC 2.7.1.40), no gene assigned.

Folate biosynthesis
- Dihydroneopterin -> Glycolaldehyde + 2 Amino 4 hydroxy 6 hydroxymethyl 7 8 dihydropteridine in the cytosol. Dihydroneopterin aldolase, encoded by WP_069810717.1 or WP_069810718.1.

Riboflavin metabolism
- GTP + 3 H2O -> Formate + 2 H+ + Diphosphate + 2 5 Diamino 6 hydroxy 4 5 phosphoribosylamino pyrimidine in the cytosol. GTP cyclohydrolase II, encoded by WP_069808879.1.
- H+ + H2O + 2 5 Diamino 6 hydroxy 4 5 phosphoribosylamino pyrimidine -> 5-Amino-6-(5'-phosphoribosylamino)uracil + Ammonium in the cytosol. Diaminohydroxyphosphoribosylaminopyrimidine deaminase, no gene assigned.

Fatty Acid Degradation
- ATP + CoA + Tetradecanoate (n-C14:0) -> AMP + Diphosphate + Tetradecanoyl-CoA (n-C14:0CoA) in the cytosol. Fatty acid  CoA ligase  tetradecanoate, encoded by WP_069808495.1 or WP_069810911.1.

Fructose and mannose metabolism
- D-Fructose 1-phosphate <-> Dihydroxyacetone phosphate + D-Glyceraldehyde in the cytosol. D Fructose 1 phosphate D glyceraldehyde 3 phosphate lyase (EC 4.1.2.13), encoded by WP_069808769.1.
- GTP + H+ + D-Mannose 1-phosphate -> GDP-D-mannose + Diphosphate in the cytosol. Mannose 1 phosphate guanylyltransferase (EC 2.7.7.13), encoded by WP_069810814.1.

Wood Ljungadhl Pathway
- CO2 + H+ + Ferredoxin (reduced form 4:2) -> Formate + Ferredoxin (oxidized form 4:2) in the cytosol. Formate Dehydrogenase(Ferredoxin dependent), encoded by WP_069810329.1.

Respiratory chain
- NADP+ + Reduced ferredoxin <-> H+ + NADPH + Oxidized ferredoxin in the cytosol. FRDO (EC 1.18.1.2), encoded by WP_069808513.1 and WP_069808514.1.

Putative Transporters
- 4-Aminobutanoate [cytosol] + L-Glutamate [extracellular space] <-> L-Glutamate [cytosol] + 4-Aminobutanoate [extracellular space]. 4-aminobutyrate/glutamate antiport, no gene assigned.

Glyoxylate and dicarboxylate metabolism
- Glycolate + O2 -> Glyoxylate + Hydrogen peroxide in the cytosol. Glycolate oxidase (EC 1.1.3.15), encoded by WP_069810301.1.
- Glyoxylate + H2O + O2 -> H+ + Hydrogen peroxide + Oxalate in the cytosol. Glyoxylate dehydrogenase (EC 1.2.3.5), encoded by WP_069808607.1.

Glycerolipid metabolism
- D-Glyceraldehyde + H2O + NAD+ -> (R)-Glycerate + 2 H+ + NADH in the cytosol. D-Glyceraldehyde dehydrogenase (EC 1.2.1.3), encoded by WP_069810669.1.

Nitrite metabolism
- 2 H+ + NADH + Hydroxylamine -> H2O + NAD+ + Ammonium in the cytosol. Hydroxylamine reductase (EC 1.7.99.1), encoded by WP_069810429.1.
- Nitrate + Reduced thioredoxin -> H2O + Nitrite + Oxidized thioredoxin in the cytosol. NTRARz, encoded by WP_069808964.1.

Tyrosine metabolism
- 2-Hydroxyhepta-2-4-dienedioate <-> 2-Oxohept-3-ene-1,7-dioate in the cytosol. 2-hydroxyhepta-2,4-diene-1,7-dioate isomerase, encoded by WP_069809550.1.

Lipids
- Acetyl-CoA + 17 H+ + 6 Malonyl-CoA + 12 NADPH -> 6 CO2 + 7 CoA + 5 H2O + 12 NADP+ + Tetradecanoate (n-C14:0) in the cytosol. B-ketoacyl synthetase (n-C14:0) (EC 2.3.1.41), encoded by WP_069809470.1 and WP_069810946.1.

Fatty acid elongation
- Acetyl-CoA + 20 H+ + 7 Malonyl-CoA + 14 NADPH -> 7 CO2 + 8 CoA + 6 H2O + Hexadecanoate (n-C16:0) + 14 NADP+ in the cytosol. B-ketoacyl synthetase (palmitate, n-C16:0) (EC 2.3.1.85), encoded by WP_069809470.1 and WP_069810946.1.

Channel-type facilitator
- Potassium [cytosol] + H+ [extracellular space] -> H+ [cytosol] + Potassium [extracellular space]. Potassium transport out via proton antiport, encoded by WP_069808429.1 or WP_069808430.1 or WP_069808431.1 or WP_069808433.1 or WP_084022241.1 or WP_084022242.1.

Methylglyoxal Metabolism
- H+ + D-Lactaldehyde + NADH <-> (R)-Propane-1,2-diol + NAD+ in the cytosol. Lacaldehyde reductase (R-propane-1,2-diol forming) (EC 1.1.1.77), encoded by WP_069809333.1.

Carbohydrates and related molecules
- 2-Methylcitrate <-> Methylisocitrate in the cytosol. Methyl cis aconitase, no gene assigned.
- Beta D glucose 6 phosphate <-> Beta D Glucose 1 phosphate in the cytosol. B phosphoglucomutase (EC 5.4.2.6), no gene assigned.

Terpenoid backbone biosynthesis
- 2-C-methyl-D-erythritol 2,4-cyclodiphosphate + NADPH -> 1-hydroxy-2-methyl-2-(E)-butenyl 4-diphosphate + H2O + NADP+ in the cytosol. 2C-methyl-D-erythritol 2,4 cyclodiphosphate dehydratase, encoded by WP_084022248.1.

Photosynthesis
- H+ + NADPH + 0.5 O2 -> H2O + NADP+ in the cytosol. Mehler reaction (EC 1.6.3.2), encoded by WP_069808415.1.

Starch and sucrose metabolism
- Maltose + Phosphate -> D-Glucose + Beta D Glucose 1 phosphate in the cytosol. Maltose phosphorylase (EC 2.4.1.8), encoded by WP_069809896.1.

Other
- H+ + Ammonia <-> Ammonium in the cytosol. Ammomnium proton dissociation, spontaneous (no gene).

Biomass and maintenance functions
- ATP + H2O -> ADP + H+ + Phosphate in the cytosol. Nucleoside-triphosphatase (ATP) (EC 3.6.4.9), encoded by WP_069808892.1 or WP_069810194.1 or WP_084022275.1.
- ATP + H2O -> ADP + H+ + Phosphate in the cytosol. ATP maintenance requirement (EC 3.6.1.15, 3.6.1.3, 3.6.1.5), spontaneous (no gene).

Nitrate Reduction Pathway
- 5 H+ + Nitrite + 2 Ferredoxin (reduced form 4:2) -> H2O + 2 Ferredoxin (oxidized form 4:2) + Hydroxylamine in the cytosol. Nitrite Reductase (hydroxylamine forming), no gene assigned.

Arabinogalactan biosynthesis
- DTDP-L-rhamnose + Undecaprenyl diphospho N-acetyl-glucosamine -> DTDP + H+ + Rhamanosyl-N-acetylglucosamyl-undecaprenyl diphosphate in the cytosol. Rhamnosyltransferase (LPS O16 antigen biosynthesis), encoded by WP_069810372.1.

TCA cycle
- 2-Oxoglutarate + CoA + H+ + Oxidized ferredoxin -> CO2 + Succinyl-CoA + Reduced ferredoxin in the cytosol. 2-oxoglutarate synthase (rev) (EC 1.2.7.3), no gene assigned.
- NAD+ + Dihydrolipoamide -> H+ + NADH + Lipoamide in the cytosol. Pyruvate dehydrogenase (dihydrolipoamide dehydrogenase) reversible (EC 1.8.1.4), encoded by WP_069809168.1.

Aromatic Acid Breakdown
- Phenylacetic acid [extracellular space] <-> Phenylacetic acid [periplasm]. Phenylacetic acid transport via outer membrane porin, encoded by WP_069811224.1.

Gluconeogenesis
- H+ + Pyruvate + Lipoamide -> CO2 + S-Acetyldihydrolipoamide in the cytosol. Pyruvate dehydrogenase (lipoamide) (EC 1.2.4.1), encoded by WP_069809168.1.
- CoA + S-Acetyldihydrolipoamide <-> Acetyl-CoA + Dihydrolipoamide in the cytosol. Pyruvate dehydrogenase (dihydrolipoamide) reversible (EC 2.3.1.12), no gene assigned.

Respiration
- ATP + Diphosphate -> ADP + Inorganic triphosphate in the cytosol. Polyphosphate kinase, encoded by WP_069809450.1 or WP_069809543.1.
- ATP + Phosphate -> ADP + Diphosphate in the cytosol. Polyphosphate kinase, encoded by WP_069809450.1.

Redox Metabolism
- Hydrogen peroxide + Methanol -> Formaldehyde + 2 H2O in the cytosol. Peroxidase (multiple substrates) (EC 1.11.1.7), encoded by WP_069808978.1.

Alternate Carbon source
- H2O + Raffinose -> D-Fructose + Melibiose in the periplasm. Raffinose hydrolase (EC 3.2.1.26), no gene assigned.

Nucleotides
- ATP + H+ + Sulfate -> Adenosine 5'-phosphosulfate + Diphosphate in the cytosol. Sulfate adenylyltransferase (EC 2.7.7.4), encoded by WP_069809862.1.

Alanine, aspartate and glutamate metabolism
- Pyruvate + L-Serine <-> L-Alanine + Hydroxypyruvate in the cytosol. Serine-pyruvate aminotransferase (EC 2.6.1.51), encoded by WP_069810882.1.

Sulfur metabolism
- 8 H+ + Sulfite + 3 Ferredoxin (reduced form 4:2) -> 3 H2O + Hydrogen sulfide + 3 Ferredoxin (oxidized form 4:2) in the cytosol. Sulfite reductase (ferredoxin dependent), encoded by WP_069809879.1 and WP_069809880.1.
- 5 H+ + 3 NADPH + Sulfite -> 3 H2O + Hydrogen sulfide + 3 NADP+ in the cytosol. Sulfite reductase (NADPH2) (EC 1.8.1.2), encoded by WP_069809879.1 and WP_069809880.1.

Sulfur Cysteine and methionine metabolism
- 8 H+ + Sulfite + 6 Reduced ferredoxin -> 3 H2O + Hydrogen sulfide + 6 Oxidized ferredoxin in the cytosol. Ferredoxin-sulfite reductase (EC 1.8.7.1), no gene assigned.

Lipopolysaccharide biosynthesis
- DTDP-L-rhamnose + NADP+ <-> DTDP-4-dehydro-6-deoxy-L-mannose + H+ + NADPH in the cytosol. DTDP-4-dehydrorhamnose reductase (EC 1.1.1.133), encoded by WP_069808655.1.

Cofactor and Prosthetic Group Metabolism
- Hydrogen peroxide + Reduced thioredoxin -> 2 H2O + Oxidized thioredoxin in the cytosol. Hydrogen peroxide reductase (thioredoxin) (EC 1.11.1.16), encoded by (WP_069809708.1 and WP_069810164.1) or (WP_069809894.1 and WP_069810164.1).

Glycine, serine, alanine, and threonine metabolism
- L-Allo-threonine -> Acetaldehyde + Glycine in the cytosol. L-allo-Threonine Aldolase (EC 4.1.2.5), encoded by WP_069808880.1.
- L-Threonine -> Acetaldehyde + Glycine in the cytosol. Threonine aldolase (EC 4.1.2.5), encoded by WP_069808880.1.

Thiamine metabolism
- H2O + Thiamin -> 4-Amino-5-hydroxymethyl-2-methylpyrimidine + 4-Methyl-5-(2-hydroxyethyl)-thiazole + H+ in the cytosol. Thiaminase (EC 3.5.99.2), no gene assigned.

Aminosugar metabolism
- H2O + UDP-N-acetyl-D-glucosamine -> N-Acetyl-D-mannosamine + H+ + UDP in the cytosol. UDP-N-acetyl-D-glucosamine 2-epimerase (Hydrolysis) (EC 5.1.3.7), encoded by WP_069808488.1.